# Cell wall organisation > lignin > monolignol glycosylation and deglycosylation

Organism: Oryza alta
Source: MapMan bin assignment (PLAZA 5.0)

Cell wall organisation > lignin > monolignol glycosylation and deglycosylation > coniferin beta-glucosidase (5):
GWHGAZTO030456 GWHGAZTO080129 GWHGAZTO030457 GWHGAZTO080128 GWHGAZTO080130

Identifier: 21.6.3
Parent bin: Cell wall organisation > lignin
Child terms with annotated genes: Cell wall organisation > lignin > monolignol glycosylation and deglycosylation > coniferin beta-glucosidase (5)
